PlantCoreMetabolism v2.0.0 (sshameer/Vallarino_et_al_2021): prolinebiosynthesisIII
Organism: Solanum lycopersicum
5 reactions and 1 gene.

1. ORNITHINE-GLU-AMINOTRANSFERASE-RXN:Ornithine--oxo-acid aminotransferase (ORNITHINE_GLU_AMINOTRANSFERASE_RXN_m), EC 2.6.1.13
   L-ORNITHINE + 2-KETOGLUTARATE <-> L-Glutamate + L GLUTAMATE GAMMA SEMIALDEHYDE  (mitochondrion)

2. SPONTPRO-RXN:NIL (SPONTPRO_RXN_m)
   L GLUTAMATE GAMMA SEMIALDEHYDE <-> H+ + L-DELTA-PYRROLINE_5-CARBOXYLATE + H2O  (mitochondrion)

3. SPONTPRO-RXN:NIL (SPONTPRO_RXN_c)
   L-GLUTAMATE-GAMMA-SEMIALDEHYDE_c <-> L-DELTA1-PYRROLINE-5-CARBOXYLATE_c + H2O  (cytoplasm)

4. PYRROLINECARBREDUCT-RXN:Pyrroline-5-carboxylate reductase (PYRROLINECARBREDUCT_RXN_NAD_c), EC 1.5.1.2
   NADH + L-DELTA1-PYRROLINE-5-CARBOXYLATE_c + H+ -> L-Proline + NAD  (cytoplasm)
   Genes: LOC101261090

5. PYRROLINECARBREDUCT-RXN:Pyrroline-5-carboxylate reductase (PYRROLINECARBREDUCT_RXN_NADP_c), EC 1.5.1.2
   L-DELTA1-PYRROLINE-5-CARBOXYLATE_c + H+ + NADPH -> NADP + L-Proline  (cytoplasm)
   Genes: LOC101261090